A KEGG organism pathway
Organism: Serratia plymuthica AS9 (Prokaryotes > Bacteria > Enterobacteria > Serratia)
Derived from the reference map by orthology, which does not show that the pathway is active here.

Genes
* SerAS9_2184: endonuclease III [K10773; EC 3.2.2.-, 4.2.99.18]
* SerAS9_3874: Uracil-DNA glycosylase [K03648; EC 3.2.2.27]
* SerAS9_4245: A/G-specific adenine glycosylase [K03575; EC 3.2.2.31]
* SerAS9_4936: Formamidopyrimidine-DNA glycosylase [K10563; EC 3.2.2.23, 4.2.99.18]
* SerAS9_1233: DNA-(apurinic or apyrimidinic site) lyase [K05522; EC 3.2.2.-, 4.2.99.18]
* SerAS9_3753: DNA repair protein and transcriptional regulator, AraC family [K13529; EC 3.2.2.21]
* SerAS9_0024: DNA-3-methyladenine glycosylase I [K01246; EC 3.2.2.20]
* SerAS9_4409: Uracil-DNA glycosylase superfamily [K03649; EC 3.2.2.28]
* SerAS9_2746: exodeoxyribonuclease III [K01142; EC 3.1.11.2]
* SerAS9_3368: endonuclease 4 [K01151; EC 3.1.21.2]
* SerAS9_4973: DNA polymerase I [K02335; EC 2.7.7.7]
* SerAS9_4098: single-stranded-DNA-specific exonuclease RecJ [K07462; EC 3.1.-.-]
* SerAS9_3635: DNA ligase [K01972; EC 6.5.1.2]

The pathway described above: Base excision repair - Serratia plymuthica AS9
KEGG pathway srr03410
Class: Genetic Information Processing > Replication and repair

Base excision repair (BER) is the predominant DNA damage repair pathway for the processing of small base lesions, derived from oxidation and alkylation damages. BER is normally defined as DNA repair initiated by lesion-specific DNA glycosylases and completed by either of the two sub-pathways: short-patch BER where only one nucleotide is replaced and long-patch BER where 2-13 nucleotides are replaced. Each sub-pathway of BER relies on the formation of protein complexes that assemble at the site of the DNA lesion and facilitate repair in a coordinated fashion. This process of complex formation appears to provide an increase in specificity and efficiency to the BER pathway, thereby facilitating the maintenance of genome integrity by preventing the accumulation of highly toxic repair intermediates.
